N(7)-methylguanine-tRNA biosynthesis in Paenibacillus apii

Class: tRNA modification. Proteins placed by automatic annotation (unreviewed entries).

Member: tRNA (guanine(46)-N(7))-methyltransferase (EC 2.1.1.33). Genes: trmB (G5B47_09045, A0A6M1PJM5)
  guanosine(46) in tRNA + S-adenosyl-L-methionine = N(7)-methylguanosine(46) in tRNA + S-adenosyl-L-homocysteine [RHEA:42708]
